# Carbon fixation in photosynthetic organisms - Nitrincola iocasae
KEGG pathway nik00710
Organism: Nitrincola iocasae (Prokaryotes > Bacteria > other Gammaproteobacteria > Nitrincola)
Projected from a reference pathway through KEGG orthologs, so not all of it need apply to this organism.
Class: Metabolism > Energy metabolism

## Reductive pentose phosphate cycle (Calvin cycle) (module M00165, complete in this genome)
1. CO2 + D-Ribulose 1,5-bisphosphate => 3-Phospho-D-glycerate. D-Ribulose 1,5-bisphosphate + CO2 + H2O <=> 2 3-Phospho-D-glycerate (R00024, EC 4.1.1.39). Catalysed by ribulose-bisphosphate carboxylase large chain: F5I99_09385.
2. 3-Phospho-D-glycerate => 3-Phospho-D-glyceroyl phosphate. ATP + 3-Phospho-D-glycerate <=> ADP + 3-Phospho-D-glyceroyl phosphate (R01512, EC 2.7.2.3). Catalysed by phosphoglycerate kinase: F5I99_17060.
3. 3-Phospho-D-glyceroyl phosphate => D-Glyceraldehyde 3-phosphate. D-Glyceraldehyde 3-phosphate + Orthophosphate + NAD+ <=> 3-Phospho-D-glyceroyl phosphate + NADH + H+ (R01061, EC 1.2.1.12). Catalysed by glyceraldehyde 3-phosphate dehydrogenase (phosphorylating): F5I99_08235, gap (F5I99_09415).
4. D-Glyceraldehyde 3-phosphate <=> Glycerone phosphate (R01015, EC 5.3.1.1). Catalysed by triosephosphate isomerase (TIM): F5I99_02760.
5. D-Glyceraldehyde 3-phosphate + Glycerone phosphate => D-Fructose 1,6-bisphosphate. D-Fructose 1,6-bisphosphate <=> Glycerone phosphate + D-Glyceraldehyde 3-phosphate (R01068, EC 4.1.2.13). Catalysed by fructose-bisphosphate aldolase, class II: F5I99_09370, F5I99_17055.
6. D-Fructose 1,6-bisphosphate => D-Fructose 6-phosphate. D-Fructose 1,6-bisphosphate + H2O <=> D-Fructose 6-phosphate + Orthophosphate (R00762, EC 3.1.3.11). Catalysed by fructose-1,6-bisphosphatase I / sedoheptulose-1,7-bisphosphatase: F5I99_09400; fructose-1,6-bisphosphatase I: F5I99_03225.
7. D-Fructose 6-phosphate + D-Glyceraldehyde 3-phosphate <=> D-Erythrose 4-phosphate + D-Xylulose 5-phosphate (R01067, EC 2.2.1.1). Catalysed by transketolase: tkt (F5I99_09430), tkt (F5I99_17070).
8. D-Erythrose 4-phosphate + Glycerone phosphate => Sedoheptulose 1,7-bisphosphate. Sedoheptulose 1,7-bisphosphate <=> Glycerone phosphate + D-Erythrose 4-phosphate (R01829, EC 4.1.2.13). Catalysed by fructose-bisphosphate aldolase, class II: F5I99_09370, F5I99_17055.
9. From the product of step 7: D-Erythrose 4-phosphate + D-Fructose 6-phosphate => Sedoheptulose 7-phosphate + D-Glyceraldehyde 3-phosphate. Sedoheptulose 7-phosphate + D-Glyceraldehyde 3-phosphate <=> D-Erythrose 4-phosphate + D-Fructose 6-phosphate (R08575, EC 2.2.1.2). Catalysed by transaldolase: tal (F5I99_10565).
10. From the product of step 8: Sedoheptulose 1,7-bisphosphate => Sedoheptulose 7-phosphate. Sedoheptulose 1,7-bisphosphate + H2O <=> Sedoheptulose 7-phosphate + Orthophosphate (R01845, EC 3.1.3.11, 3.1.3.37). Catalysed by fructose-1,6-bisphosphatase I / sedoheptulose-1,7-bisphosphatase: F5I99_09400.
11. Sedoheptulose 7-phosphate + D-Glyceraldehyde 3-phosphate <=> D-Ribose 5-phosphate + D-Xylulose 5-phosphate (R01641, EC 2.2.1.1). Catalysed by transketolase: tkt.
12. D-Ribose 5-phosphate <=> D-Ribulose 5-phosphate (R01056, EC 5.3.1.6). Catalysed by ribose 5-phosphate isomerase A: rpiA (F5I99_00885).
13. From the product of step 11: D-Xylulose 5-phosphate => D-Ribulose 5-phosphate. D-Ribulose 5-phosphate <=> D-Xylulose 5-phosphate (R01529, EC 5.1.3.1). Catalysed by ribulose-phosphate 3-epimerase: F5I99_13875.
14. D-Ribulose 5-phosphate => D-Ribulose 1,5-bisphosphate. ATP + D-Ribulose 5-phosphate <=> ADP + D-Ribulose 1,5-bisphosphate (R01523, EC 2.7.1.19). Catalysed by phosphoribulokinase: F5I99_09405.

## CAM (Crassulacean acid metabolism), dark (module M00168, complete in this genome)
1. Phosphoenolpyruvate + CO2 => Oxaloacetate. Orthophosphate + Oxaloacetate <=> H2O + Phosphoenolpyruvate + CO2 (R00345, EC 4.1.1.31). Catalysed by phosphoenolpyruvate carboxylase: F5I99_03070.
2. Oxaloacetate => (S)-Malate. (S)-Malate + NAD+ <=> Oxaloacetate + NADH + H+ (R00342, EC 1.1.1.37). Catalysed by malate dehydrogenase: F5I99_14370.

## Further reactions
- Oxaloacetate => Phosphoenolpyruvate. ATP + Oxaloacetate <=> ADP + Phosphoenolpyruvate + CO2 (R00341, EC 4.1.1.49). Catalysed by phosphoenolpyruvate carboxykinase (ATP): F5I99_00945.
- (S)-Malate <=> Pyruvate + CO2. (S)-Malate + NADP+ <=> Pyruvate + CO2 + NADPH + H+ (R00216, EC 1.1.1.40). Catalysed by malate dehydrogenase (oxaloacetate-decarboxylating)(NADP+): F5I99_16420.

## Modules complete in this genome
- CAM (Crassulacean acid metabolism), dark (M00168)
- Reductive pentose phosphate cycle (Calvin cycle) (M00165)
